# Photosynthesis > calvin cycle > ribulose-1,5-bisphosphat carboxylase/oxygenase (RuBisCo) activity > RuBisCo regulation

Organism: Quercus lobata
Source: MapMan bin assignment (PLAZA 5.0)

Photosynthesis > calvin cycle > ribulose-1,5-bisphosphat carboxylase/oxygenase (RuBisCo) activity > RuBisCo regulation > lysine N-methyltransferase (RbcMT) (1):
- LSMT-L (Rubisco methyltransferase family protein)

Photosynthesis > calvin cycle > ribulose-1,5-bisphosphat carboxylase/oxygenase (RuBisCo) activity > RuBisCo regulation > ATP-dependent activase (RCA) (5):
- LOC115953684 (ribulose bisphosphate carboxylase/oxygenase activase, chloroplastic-like)
- QL01p029261
- LOC115953753 (ribulose bisphosphate carboxylase/oxygenase activase, chloroplastic-like)
- QL01p036796
- LOC115955389 (ribulose bisphosphate carboxylase/oxygenase activase, chloroplastic)

Photosynthesis > calvin cycle > ribulose-1,5-bisphosphat carboxylase/oxygenase (RuBisCo) activity > RuBisCo regulation > xylulose-1,5-bisphosphate phosphatase (CbbY) (1):
- LOC115965525 (Haloacid dehalogenase-like hydrolase (HAD) superfamily protein)

Photosynthesis > calvin cycle > ribulose-1,5-bisphosphat carboxylase/oxygenase (RuBisCo) activity > RuBisCo regulation > carboxy-D-arabinitol-1-phosphatase (CA1PP) (1):
- LOC115979961 (phosphoglycerate/bisphosphoglycerate mutase family protein)

Photosynthesis > calvin cycle > ribulose-1,5-bisphosphat carboxylase/oxygenase (RuBisCo) activity > RuBisCo regulation > rbcL-mRNA stability factor (MRL1) (1):
MRL1

Identifier: 1.2.1.3
Parent bin: Photosynthesis > calvin cycle > ribulose-1,5-bisphosphat carboxylase/oxygenase (RuBisCo) activity
Child terms with annotated genes: Photosynthesis > calvin cycle > ribulose-1,5-bisphosphat carboxylase/oxygenase (RuBisCo) activity > RuBisCo regulation > lysine N-methyltransferase (RbcMT) (1); Photosynthesis > calvin cycle > ribulose-1,5-bisphosphat carboxylase/oxygenase (RuBisCo) activity > RuBisCo regulation > ATP-dependent activase (RCA) (5); Photosynthesis > calvin cycle > ribulose-1,5-bisphosphat carboxylase/oxygenase (RuBisCo) activity > RuBisCo regulation > xylulose-1,5-bisphosphate phosphatase (CbbY) (1); Photosynthesis > calvin cycle > ribulose-1,5-bisphosphat carboxylase/oxygenase (RuBisCo) activity > RuBisCo regulation > carboxy-D-arabinitol-1-phosphatase (CA1PP) (1); Photosynthesis > calvin cycle > ribulose-1,5-bisphosphat carboxylase/oxygenase (RuBisCo) activity > RuBisCo regulation > rbcL-mRNA stability factor (MRL1) (1)
